Organism: Deinococcus arboris. Proteins placed by automatic annotation (unreviewed entries).

Member: preQ1 synthase (EC 1.7.1.13). Genes: queF (GO986_09590, A0A7C9LKX0)
  7-aminomethyl-7-carbaguanine + 2 NADP(+) = 7-cyano-7-carbaguanine + 2 NADPH + 3 H(+) [RHEA:13409]
Member: tRNA-guanosine(34) preQ1 transglycosylase (EC 2.4.2.29). Genes: tgt (GO986_13570, A0A7C9HSR1)
  7-aminomethyl-7-carbaguanine + guanosine(34) in tRNA = 7-aminomethyl-7-carbaguanosine(34) in tRNA + guanine [RHEA:24104]
Member: S-adenosylmethionine:tRNA ribosyltransferase-isomerase (EC 2.4.99.17). Genes: queA (GO986_10565, A0A7C9HRV3)
  7-aminomethyl-7-carbaguanosine(34) in tRNA + S-adenosyl-L-methionine = epoxyqueuosine(34) in tRNA + adenine + L-methionine + 2 H(+) [RHEA:32155]

Pathway: tRNA-queuosine biosynthesis (trna modification) in Deinococcus arboris.
